(3S)-linalool biosynthesis

Organism: Solanum melongena
Source: EggplantCyc enzyme list, placed on PMN pathways by enzyme name (computationally predicted pathway/genome database)

Identifier: PWY-7141
Synonyms: (S)-linalool biosynthesis; S-(+)-linalool biosynthesis
Pathway class: Aroma Compound Biosynthesis; Linalool Biosynthesis
Linked pathways: prenyl diphosphate -> mevalonate pathway I
Expected taxonomic range: Eukaryota
Expected taxonomic range: Eukaryota
References: PMID 15031409, 17440821, 15668008, 21488169, 11848932, 7864636, 20675444

Summary (from the reference record of this pathway):
General Background Linalool (3,7-dimethyl-1,6-octadien-3-ol), also spelt linaloöl) is an acyclic monoterpene alcohol with a pleasant fragrance associated with a diverse array of plants [PMID 7522061]. It is found in lavender, bergamot, jasmine, basil, rosemary, sage, star-anise, cinnamon, clove, nutmeg, coriander, cardamom, ginger, black pepper and mandarin, and is one of the three terpene compounds principally responsible for Muscat aroma. Linalool is a primary compound in floral scent research. Both enantiomeric forms, (3R)-linalool and (3S)-linalool, occur in nature. Linalool is involved as an attractant in plant interactions with pollinators, herbivores and parasitoids. It has also been shown to be induced by artificial wounding and by jasmonic acid [PMID 17440821]. The de novo synthesis of linalool has been demonstrated in floral tissues [PMID 17440821], barks and roots. Junipers, dicots and monocots emit linalool along with other monoterpenoids. Even though fungi typically do not produce monoterpenes, the de novo synthesis of linalool was demonstrate in some fungi, including the wine yeast strain, Saccharomyces cerevisiae M522, in the absence of grape derived precursors [PMID 15668008]. Recently, it has been demonstrated that linalool is a potent precursor for an advanced biofuel. It can be chemically converted to 1-methyl-cyclopent-2-enol and isobutylene. Dehydration of the alcohol gives rise to methylcyclopentadiene dimers which can be converted into a high density fuel [PMID 21488169]. About this Pathway This pathway naturally occurs in the plant Clarkia breweri, which produces a variety of terpenoids, with (3S)-linalool being a predominant one. GPP synthase (GPPS) catalyzes the synthesis of the C10 monoterpene geranyl diphosphate (GPP) from the C5 compounds isopentenyl diphosphate and dimethylallyl diphosphate [PMID 11848932]. A cDNA encoding the small subunit of the enzyme was isolated from Clarkia breweri and shown to have 45% amino acid sequence identity to the Mentha x piperita GPPS small subunit (GPPS.SSU) [PMID 15031409]. When the Clarkia breweri small subunit was coexpressed with the large subunit of GPPS from Mentha x piperita, it demonstrated geranyl diphosphate synthase activity in vitro [PMID 15031409]. The gene encoding the large subunit of the enzyme has not yet been isolated from Clarkia breweri. (3S)-linalool is produced in a single step from geranylpyrophosphate (GPP) by the monomeric enzyme EC 4.2.3.25, S-linalool synthase (LIS) [PMID 7864636]. LIS activity is detected only in floral tissues of the plant. The pathway was engineered in Saccharomyces cerevisiae to promote the production of (3S)-linalool for commercial purposes. The HMG genes were mutated in Saccharomyces cerevisiae to increase flux through the mevalonate pathway, giving rise to a higher yield of the precursor geranyl diphosphate. The Clarkia breweri Lis gene was simultaneously introduced to produce (S)-linalool synthase which led to enhanced synthesis of (3S)-linalool in yeast [PMID 20675444].

Reaction steps:
1. prenyl diphosphate + 3-methylbut-3-en-1-yl diphosphate => geranyl diphosphate + diphosphate (EC 2.5.1.1; GPPSYN-RXN)
   enzyme: geranyl diphosphate synthase, encoded by SME2.5_02828.1_G00006.1, SME2.5_00319.1_G00017.1, SME2.5_04260.1_G00006.1, SME2.5_04657.1_G00002.1, SME2.5_04852.1_G00008.1, SME2.5_00420.1_G00006.1
2. geranyl diphosphate + H2O => (3S)-linalool + diphosphate (EC 4.2.3.25; 4.2.3.25-RXN)
   enzyme: (3S)-linalool synthase, encoded by SME2.5_14289.1_G00001.1

Genes (7): SME2.5_02828.1_G00006.1, SME2.5_00319.1_G00017.1, SME2.5_04260.1_G00006.1, SME2.5_04657.1_G00002.1, SME2.5_04852.1_G00008.1, SME2.5_00420.1_G00006.1, SME2.5_14289.1_G00001.1
